Lysine biosynthesis - Aristaeella hokkaidonensis
KEGG pathway ahc00300
Organism: Aristaeella hokkaidonensis (Prokaryotes > Bacteria > Clostridia > Aristaeella)
Projected from a reference pathway through KEGG orthologs, so not all of it need apply to this organism.
Only part of this genome's gene assignments is listed here.
Class: Metabolism > Amino acid metabolism

[Lysine biosynthesis, DAP aminotransferase pathway, aspartate => lysine (module M00527, complete in this genome)]
(1) L-Aspartate => 4-Phospho-L-aspartate. ATP + L-Aspartate <=> ADP + 4-Phospho-L-aspartate (R00480, EC 2.7.2.4). Catalysed by aspartate kinase: JYE49_12935.
(2) 4-Phospho-L-aspartate => L-Aspartate 4-semialdehyde. L-Aspartate 4-semialdehyde + Orthophosphate + NADP+ <=> 4-Phospho-L-aspartate + NADPH + H+ (R02291, EC 1.2.1.11). Catalysed by aspartate-semialdehyde dehydrogenase: asd (JYE49_03270).
(3) L-Aspartate 4-semialdehyde => (2S,4S)-4-Hydroxy-2,3,4,5-tetrahydrodipicolinate. L-Aspartate 4-semialdehyde + Pyruvate <=> (2S,4S)-4-Hydroxy-2,3,4,5-tetrahydrodipicolinate + H2O (R10147, EC 4.3.3.7). Catalysed by 4-hydroxy-tetrahydrodipicolinate synthase: JYE49_13590.
(4) (2S,4S)-4-Hydroxy-2,3,4,5-tetrahydrodipicolinate => 2,3,4,5-Tetrahydrodipicolinate. 2,3,4,5-Tetrahydrodipicolinate + NAD+ + H2O <=> (2S,4S)-4-Hydroxy-2,3,4,5-tetrahydrodipicolinate + NADH + H+ (R04198, EC 1.17.1.8). Catalysed by 4-hydroxy-tetrahydrodipicolinate reductase: JYE49_13595. Alternatively: 2,3,4,5-Tetrahydrodipicolinate + NADP+ + H2O <=> (2S,4S)-4-Hydroxy-2,3,4,5-tetrahydrodipicolinate + NADPH + H+ (R04199, EC 1.17.1.8). Catalysed by 4-hydroxy-tetrahydrodipicolinate reductase: JYE49_13595.
(5) 2,3,4,5-Tetrahydrodipicolinate <=> LL-2,6-Diaminoheptanedioate. LL-2,6-Diaminoheptanedioate + 2-Oxoglutarate <=> 2,3,4,5-Tetrahydrodipicolinate + L-Glutamate + H2O (R07613, EC 2.6.1.83). Catalysed by LL-diaminopimelate aminotransferase: JYE49_14780.
(6) LL-2,6-Diaminoheptanedioate <=> meso-2,6-Diaminoheptanedioate (R02735, EC 5.1.1.7). Catalysed by diaminopimelate epimerase: JYE49_06040.
(7) meso-2,6-Diaminoheptanedioate => L-Lysine. meso-2,6-Diaminoheptanedioate <=> L-Lysine + CO2 (R00451, EC 4.1.1.20). Catalysed by diaminopimelate decarboxylase: JYE49_11580.

[Lysine biosynthesis, succinyl-DAP pathway, aspartate => lysine (module M00016, partly present)]
(1) L-Aspartate => 4-Phospho-L-aspartate. Reaction R00480 (JYE49_12935), as in step 1 of module M00527.
(2) 4-Phospho-L-aspartate => L-Aspartate 4-semialdehyde. Reaction R02291 (asd), as in step 2 of module M00527.
(3) L-Aspartate 4-semialdehyde => (2S,4S)-4-Hydroxy-2,3,4,5-tetrahydrodipicolinate. Reaction R10147 (JYE49_13590), as in step 3 of module M00527.
(4) (2S,4S)-4-Hydroxy-2,3,4,5-tetrahydrodipicolinate => 2,3,4,5-Tetrahydrodipicolinate. Reaction R04198 (JYE49_13595), as in step 4 of module M00527. Alternatively: Reaction R04199 (JYE49_13595), as in step 4 of module M00527.
(5) 2,3,4,5-Tetrahydrodipicolinate => N-Succinyl-2-L-amino-6-oxoheptanedioate. Reaction R04365.
(6) N-Succinyl-2-L-amino-6-oxoheptanedioate <=> N-Succinyl-LL-2,6-diaminoheptanedioate. N-Succinyl-LL-2,6-diaminoheptanedioate + 2-Oxoglutarate <=> N-Succinyl-2-L-amino-6-oxoheptanedioate + L-Glutamate (R04475, EC 2.6.1.17). Catalysed by acetylornithine/N-succinyldiaminopimelate aminotransferase: JYE49_07045.
(7) N-Succinyl-LL-2,6-diaminoheptanedioate => LL-2,6-Diaminoheptanedioate. N-Succinyl-LL-2,6-diaminoheptanedioate + H2O <=> Succinate + LL-2,6-Diaminoheptanedioate (R02734, EC 3.5.1.18). Catalysed by succinyl-diaminopimelate desuccinylase: pepV (JYE49_08245).
(8) LL-2,6-Diaminoheptanedioate <=> meso-2,6-Diaminoheptanedioate. Reaction R02735 (JYE49_06040), as in step 6 of module M00527.
(9) meso-2,6-Diaminoheptanedioate => L-Lysine. Reaction R00451 (JYE49_11580), as in step 7 of module M00527.

[Further reactions]
  (R)-2-Hydroxybutane-1,2,4-tricarboxylate <=> (Z)-But-1-ene-1,2,4-tricarboxylate. (R)-2-Hydroxybutane-1,2,4-tricarboxylate <=> (Z)-But-1-ene-1,2,4-tricarboxylate + H2O (R03444, EC 4.2.1.114). Catalysed by methanogen homoaconitase small subunit: JYE49_11640.
  (Z)-But-1-ene-1,2,4-tricarboxylate <=> Homoisocitrate. Homoisocitrate <=> (Z)-But-1-ene-1,2,4-tricarboxylate + H2O (R04371, EC 4.2.1.114). Catalysed by methanogen homoaconitase small subunit: JYE49_11640.
  L-2-Amino-6-oxoheptanedioate <=> meso-2,6-Diaminoheptanedioate. meso-2,6-Diaminoheptanedioate + NADP+ + H2O <=> L-2-Amino-6-oxoheptanedioate + Ammonia + NADPH + H+ (R02755, EC 1.4.1.16). Catalysed by diaminopimelate dehydrogenase: JYE49_13600.
  meso-2,6-Diaminoheptanedioate => UDP-N-acetylmuramoyl-L-alanyl-gamma-D-glutamyl-meso-2,6-diaminopimelate. ATP + UDP-N-acetylmuramoyl-L-alanyl-D-glutamate + meso-2,6-Diaminoheptanedioate <=> ADP + Orthophosphate + UDP-N-acetylmuramoyl-L-alanyl-gamma-D-glutamyl-meso-2,6-diaminopimelate (R02788, EC 6.3.2.13). Catalysed by UDP-N-acetylmuramoyl-L-alanyl-D-glutamate--2,6-diaminopimelate ligase: JYE49_06585.
  UDP-N-acetylmuramoyl-L-alanyl-gamma-D-glutamyl-meso-2,6-diaminopimelate => UDP-N-acetylmuramoyl-L-alanyl-D-glutamyl-6-carboxy-L-lysyl-D-alanyl-D-alanine. ATP + UDP-N-acetylmuramoyl-L-alanyl-gamma-D-glutamyl-meso-2,6-diaminopimelate + D-Alanyl-D-alanine <=> ADP + Orthophosphate + UDP-N-acetylmuramoyl-L-alanyl-D-glutamyl-6-carboxy-L-lysyl-D-alanyl-D-alanine (R04617, EC 6.3.2.10). Catalysed by UDP-N-acetylmuramoyl-tripeptide--D-alanyl-D-alanine ligase: JYE49_04330.
  L-Homoserine <=> L-Aspartate 4-semialdehyde. L-Homoserine + NAD+ <=> L-Aspartate 4-semialdehyde + NADH + H+ (R01773, EC 1.1.1.3). Catalysed by homoserine dehydrogenase: JYE49_11900.
  L-Homoserine <=> L-Aspartate 4-semialdehyde. L-Homoserine + NADP+ <=> L-Aspartate 4-semialdehyde + NADPH + H+ (R01775, EC 1.1.1.3). Catalysed by homoserine dehydrogenase: JYE49_11900.

[Modules complete in this genome]
  Lysine biosynthesis, DAP dehydrogenase pathway, aspartate => lysine (M00526)
  Lysine biosynthesis, DAP aminotransferase pathway, aspartate => lysine (M00527)
